Chorismate biosynthesis in Plasmodiophora brassicae

Class: Metabolic intermediate biosynthesis. Proteins placed by automatic annotation (unreviewed entries).

Sub-pathway: chorismate from D-erythrose 4-phosphate and phosphoenolpyruvate
Step 6 of 7: 3-phosphoshikimate 1-carboxyvinyltransferase (EC 2.5.1.19); 3-dehydroquinate synthase (EC 4.2.3.4); 3-dehydroquinate dehydratase (EC 4.2.1.10); shikimate dehydrogenase (NADP(+)) (EC 1.1.1.25); shikimate kinase (EC 2.7.1.71). Genes: PBRA_001774 (A0A0G4IZJ7)
  3-phosphoshikimate + phosphoenolpyruvate = 5-O-(1-carboxyvinyl)-3-phosphoshikimate + phosphate [RHEA:21256]
  7-phospho-2-dehydro-3-deoxy-D-arabino-heptonate = 3-dehydroquinate + phosphate [RHEA:21968]
  3-dehydroquinate = 3-dehydroshikimate + H2O [RHEA:21096]
  shikimate + NADP(+) = 3-dehydroshikimate + NADPH + H(+) [RHEA:17737]
  shikimate + ATP = 3-phosphoshikimate + ADP + H(+) [RHEA:13121]
Step 7 of 7: chorismate synthase (EC 4.2.3.5). Genes: PBRA_002746 (A0A0G4J5Y5)
  5-O-(1-carboxyvinyl)-3-phosphoshikimate = chorismate + phosphate [RHEA:21020]
